# Carubv10012515m.g targets

Organism: Capsella rubella
Source: PlantRegMap
Method: promoter scan with the factor's binding motif, no further support

Genes with the motif in their promoter (553):
Carubv10010203m.g, Carubv10015197m.g, Carubv10012560m.g, Carubv10021535m.g, Carubv10001097m.g, Carubv10006675m.g, Carubv10013511m.g, Carubv10028082m.g, Carubv10028449m.g, Carubv10020340m.g, Carubv10007561m.g, Carubv10001608m.g, Carubv10013942m.g, Carubv10008941m.g, Carubv10023617m.g, Carubv10002961m.g, Carubv10019290m.g, Carubv10007076m.g, Carubv10001442m.g, Carubv10016116m.g, Carubv10015315m.g, Carubv10014782m.g, Carubv10019885m.g, Carubv10017277m.g, Carubv10003875m.g,
Carubv10004780m.g, Carubv10013266m.g, Carubv10009428m.g, Carubv10026138m.g, Carubv10014364m.g, Carubv10008910m.g, Carubv10001910m.g, Carubv10014255m.g, Carubv10025519m.g, Carubv10019926m.g, Carubv10006276m.g, Carubv10023609m.g, Carubv10026890m.g, Carubv10012272m.g, Carubv10019302m.g, Carubv10013560m.g, Carubv10007027m.g, Carubv10021764m.g, Carubv10023918m.g, Carubv10018473m.g, Carubv10001853m.g, Carubv10020491m.g, Carubv10021357m.g, Carubv10003293m.g, Carubv10003916m.g,
Carubv10003657m.g, Carubv10008744m.g, Carubv10023856m.g, Carubv10005543m.g, Carubv10015250m.g, Carubv10022101m.g, Carubv10022452m.g, Carubv10027214m.g, Carubv10002399m.g, Carubv10014217m.g, Carubv10028186m.g, Carubv10028089m.g, Carubv10025722m.g, Carubv10019712m.g, Carubv10007065m.g, Carubv10006063m.g, Carubv10022355m.g, Carubv10020051m.g, Carubv10014842m.g, Carubv10027972m.g, Carubv10014282m.g, Carubv10005426m.g, Carubv10003095m.g, Carubv10022799m.g, Carubv10015820m.g,
Carubv10020213m.g, Carubv10005071m.g, Carubv10018508m.g, Carubv10011398m.g, Carubv10007297m.g, Carubv10000636m.g, Carubv10022155m.g, Carubv10008392m.g, Carubv10009705m.g, Carubv10016783m.g, Carubv10003451m.g, Carubv10023588m.g, Carubv10009068m.g, Carubv10014558m.g, Carubv10015241m.g, Carubv10010178m.g, Carubv10012832m.g, Carubv10028392m.g, Carubv10006769m.g, Carubv10010208m.g, Carubv10004011m.g, Carubv10009310m.g, Carubv10028308m.g, Carubv10010450m.g, Carubv10002742m.g,
Carubv10007488m.g, Carubv10003934m.g, Carubv10023818m.g, Carubv10011834m.g, Carubv10025495m.g, Carubv10024640m.g, Carubv10012948m.g, Carubv10023509m.g, Carubv10004924m.g, Carubv10010287m.g, Carubv10012789m.g, Carubv10027377m.g, Carubv10007184m.g, Carubv10018590m.g, Carubv10024192m.g, Carubv10015538m.g, Carubv10009116m.g, Carubv10012647m.g, Carubv10016213m.g, Carubv10025130m.g, Carubv10022740m.g, Carubv10021422m.g, Carubv10005134m.g, Carubv10017817m.g, Carubv10010393m.g,
Carubv10023737m.g, Carubv10018538m.g, Carubv10013293m.g, Carubv10011777m.g, Carubv10000868m.g, Carubv10003617m.g, Carubv10028569m.g, Carubv10022122m.g, Carubv10012920m.g, Carubv10004698m.g, Carubv10024942m.g, Carubv10010243m.g, Carubv10020606m.g, Carubv10005080m.g, Carubv10002029m.g, Carubv10027726m.g, Carubv10007143m.g, Carubv10011889m.g, Carubv10024572m.g, Carubv10014112m.g, Carubv10017620m.g, Carubv10028656m.g, Carubv10011659m.g, Carubv10020587m.g, Carubv10002702m.g,
Carubv10011037m.g, Carubv10008175m.g, Carubv10028689m.g, Carubv10026514m.g, Carubv10016227m.g, Carubv10005814m.g, Carubv10006641m.g, Carubv10015040m.g, Carubv10027516m.g, Carubv10018407m.g, Carubv10014737m.g, Carubv10004099m.g, Carubv10021184m.g, Carubv10027946m.g, Carubv10005569m.g, Carubv10002205m.g, Carubv10018134m.g, Carubv10019416m.g, Carubv10013037m.g, Carubv10012154m.g, Carubv10000168m.g, Carubv10007373m.g, Carubv10001254m.g, Carubv10020740m.g, Carubv10025017m.g,
Carubv10006771m.g, Carubv10001722m.g, Carubv10005893m.g, Carubv10028466m.g, Carubv10013778m.g, Carubv10007957m.g, Carubv10013090m.g, Carubv10016205m.g, Carubv10003518m.g, Carubv10009048m.g, Carubv10017291m.g, Carubv10011567m.g, Carubv10011082m.g, Carubv10028629m.g, Carubv10011747m.g, Carubv10002947m.g, Carubv10015226m.g, Carubv10000124m.g, Carubv10023312m.g, Carubv10024692m.g, Carubv10003730m.g, Carubv10019649m.g, Carubv10024181m.g, Carubv10016051m.g, Carubv10000089m.g,
Carubv10014759m.g, Carubv10016424m.g, Carubv10002664m.g, Carubv10013730m.g, Carubv10008488m.g, Carubv10002661m.g, Carubv10001692m.g, Carubv10005952m.g, Carubv10013629m.g, Carubv10025095m.g, Carubv10020898m.g, Carubv10028342m.g, Carubv10016593m.g, Carubv10004718m.g, Carubv10028195m.g, Carubv10010238m.g, Carubv10028483m.g, Carubv10020389m.g, Carubv10025925m.g, Carubv10020394m.g, Carubv10022086m.g, Carubv10014904m.g, Carubv10003320m.g, Carubv10025559m.g, Carubv10003082m.g,
Carubv10022029m.g, Carubv10016994m.g, Carubv10007358m.g, Carubv10019231m.g, Carubv10009409m.g, Carubv10020251m.g, Carubv10006755m.g, Carubv10014032m.g, Carubv10001531m.g, Carubv10009265m.g, Carubv10002094m.g, Carubv10016188m.g, Carubv10004321m.g, Carubv10028374m.g, Carubv10010383m.g, Carubv10015758m.g, Carubv10016569m.g, Carubv10006227m.g, Carubv10012179m.g, Carubv10010070m.g, Carubv10010546m.g, Carubv10011626m.g, Carubv10016904m.g, Carubv10008985m.g, Carubv10017063m.g,
Carubv10012867m.g, Carubv10022194m.g, Carubv10018323m.g, Carubv10011074m.g, Carubv10002258m.g, Carubv10015825m.g, Carubv10001056m.g, Carubv10002247m.g, Carubv10016050m.g, Carubv10004836m.g, Carubv10013875m.g, Carubv10007452m.g, Carubv10025360m.g, Carubv10000845m.g, Carubv10015779m.g, Carubv10012382m.g, Carubv10014773m.g, Carubv10020045m.g, Carubv10008302m.g, Carubv10028115m.g, Carubv10000388m.g, Carubv10012299m.g, Carubv10000662m.g, Carubv10022637m.g, Carubv10007359m.g,
Carubv10003288m.g, Carubv10017889m.g, Carubv10020445m.g, Carubv10018137m.g, Carubv10024659m.g, Carubv10000493m.g, Carubv10011942m.g, Carubv10015577m.g, Carubv10024392m.g, Carubv10004825m.g, Carubv10023118m.g, Carubv10013637m.g, Carubv10018641m.g, Carubv10006800m.g, Carubv10025694m.g, Carubv10024936m.g, Carubv10025174m.g, Carubv10012564m.g, Carubv10014463m.g, Carubv10005960m.g, Carubv10017459m.g, Carubv10017314m.g, Carubv10006655m.g, Carubv10021989m.g, Carubv10026682m.g,
Carubv10000101m.g, Carubv10016521m.g, Carubv10025392m.g, Carubv10018119m.g, Carubv10005315m.g, Carubv10021366m.g, Carubv10021401m.g, Carubv10026362m.g, Carubv10017712m.g, Carubv10016066m.g, Carubv10020680m.g, Carubv10020377m.g, Carubv10013659m.g, Carubv10008694m.g, Carubv10007406m.g, Carubv10009780m.g, Carubv10013313m.g, Carubv10014669m.g, Carubv10000975m.g, Carubv10027929m.g, Carubv10010860m.g, Carubv10002670m.g, Carubv10026376m.g, Carubv10024243m.g, Carubv10027278m.g,
Carubv10024322m.g, Carubv10003236m.g, Carubv10021598m.g, Carubv10016947m.g, Carubv10027057m.g, Carubv10013176m.g, Carubv10001899m.g, Carubv10016748m.g, Carubv10028570m.g, Carubv10019658m.g, Carubv10003319m.g, Carubv10002620m.g, Carubv10000374m.g, Carubv10010350m.g, Carubv10025704m.g, Carubv10003397m.g, Carubv10020143m.g, Carubv10017944m.g, Carubv10024119m.g, Carubv10001848m.g, Carubv10002857m.g, Carubv10003176m.g, Carubv10007214m.g, Carubv10004278m.g, Carubv10025661m.g,
Carubv10018836m.g, Carubv10002878m.g, Carubv10013689m.g, Carubv10010295m.g, Carubv10018676m.g, Carubv10016361m.g, Carubv10023592m.g, Carubv10026407m.g, Carubv10016791m.g, Carubv10018194m.g, Carubv10016288m.g, Carubv10000119m.g, Carubv10024833m.g, Carubv10014780m.g, Carubv10001418m.g, Carubv10027030m.g, Carubv10018946m.g, Carubv10014883m.g, Carubv10025525m.g, Carubv10018201m.g, Carubv10004524m.g, Carubv10011609m.g, Carubv10001197m.g, Carubv10011466m.g, Carubv10021395m.g,
Carubv10008639m.g, Carubv10028304m.g, Carubv10001634m.g, Carubv10011880m.g, Carubv10020667m.g, Carubv10003542m.g, Carubv10013386m.g, Carubv10003799m.g, Carubv10026737m.g, Carubv10025034m.g, Carubv10012704m.g, Carubv10013361m.g, Carubv10020899m.g, Carubv10001667m.g, Carubv10016074m.g, Carubv10003871m.g, Carubv10017560m.g, Carubv10021086m.g, Carubv10008760m.g, Carubv10018874m.g, Carubv10017414m.g, Carubv10000458m.g, Carubv10008765m.g, Carubv10026196m.g, Carubv10011542m.g,
Carubv10003636m.g, Carubv10026389m.g, Carubv10009575m.g, Carubv10004633m.g, Carubv10026873m.g, Carubv10001757m.g, Carubv10003670m.g, Carubv10012217m.g, Carubv10027272m.g, Carubv10005626m.g, Carubv10020359m.g, Carubv10018720m.g, Carubv10025009m.g, Carubv10026780m.g, Carubv10018996m.g, Carubv10004953m.g, Carubv10027258m.g, Carubv10026279m.g, Carubv10021968m.g, Carubv10023940m.g, Carubv10026345m.g, Carubv10016412m.g, Carubv10028204m.g, Carubv10011995m.g, Carubv10006388m.g,
Carubv10013701m.g, Carubv10027640m.g, Carubv10018022m.g, Carubv10023621m.g, Carubv10013179m.g, Carubv10007862m.g, Carubv10025237m.g, Carubv10004603m.g, Carubv10000800m.g, Carubv10001473m.g, Carubv10018900m.g, Carubv10001588m.g, Carubv10025875m.g, Carubv10006003m.g, Carubv10016443m.g, Carubv10006744m.g, Carubv10021000m.g, Carubv10001860m.g, Carubv10024644m.g, Carubv10026385m.g, Carubv10015610m.g, Carubv10001759m.g, Carubv10002055m.g, Carubv10001022m.g, Carubv10006287m.g,
Carubv10012096m.g, Carubv10008922m.g, Carubv10005783m.g, Carubv10022214m.g, Carubv10007586m.g, Carubv10006184m.g, Carubv10011933m.g, Carubv10005470m.g, Carubv10008787m.g, Carubv10016024m.g, Carubv10009662m.g, Carubv10004646m.g, Carubv10017409m.g, Carubv10005945m.g, Carubv10007738m.g, Carubv10005586m.g, Carubv10017586m.g, Carubv10025161m.g, Carubv10018342m.g, Carubv10018009m.g, Carubv10020640m.g, Carubv10025224m.g, Carubv10017827m.g, Carubv10021748m.g, Carubv10000935m.g,
Carubv10026432m.g, Carubv10013059m.g, Carubv10022392m.g, Carubv10027192m.g, Carubv10007559m.g, Carubv10008474m.g, Carubv10005363m.g, Carubv10006991m.g, Carubv10008742m.g, Carubv10023288m.g, Carubv10027384m.g, Carubv10010943m.g, Carubv10004358m.g, Carubv10001297m.g, Carubv10026954m.g, Carubv10007759m.g, Carubv10000099m.g, Carubv10021810m.g, Carubv10017727m.g, Carubv10016445m.g, Carubv10016464m.g, Carubv10016998m.g, Carubv10025015m.g, Carubv10019905m.g, Carubv10016216m.g,
Carubv10003113m.g, Carubv10026232m.g, Carubv10020246m.g, Carubv10022444m.g, Carubv10015558m.g, Carubv10020655m.g, Carubv10012219m.g, Carubv10026445m.g, Carubv10021929m.g, Carubv10002343m.g, Carubv10002138m.g, Carubv10007737m.g, Carubv10014183m.g, Carubv10028495m.g, Carubv10011068m.g, Carubv10028277m.g, Carubv10011835m.g, Carubv10016663m.g, Carubv10028456m.g, Carubv10023887m.g, Carubv10000931m.g, Carubv10004520m.g, Carubv10027151m.g, Carubv10022642m.g, Carubv10004480m.g,
Carubv10013610m.g, Carubv10022037m.g, Carubv10012509m.g, Carubv10027076m.g, Carubv10025311m.g, Carubv10015337m.g, Carubv10021427m.g, Carubv10013368m.g, Carubv10007746m.g, Carubv10002131m.g, Carubv10024934m.g, Carubv10005714m.g, Carubv10012452m.g, Carubv10019802m.g, Carubv10014497m.g, Carubv10000381m.g, Carubv10021757m.g, Carubv10010812m.g, Carubv10016200m.g, Carubv10019499m.g, Carubv10000754m.g, Carubv10006459m.g, Carubv10017348m.g, Carubv10014242m.g, Carubv10021862m.g,
Carubv10018833m.g, Carubv10028649m.g, Carubv10027274m.g
